MapMan bin: Protein modification > phosphorylation > protein dual-specifity phosphatase families
Species: Acer truncatum
Database: MapMan bin assignment (PLAZA 5.0)
Identifier: 18.4.27
Parent bin: Protein modification > phosphorylation
Child terms with annotated genes: Protein modification > phosphorylation > protein dual-specifity phosphatase families > MAP-kinase phosphatase (6)

Protein modification > phosphorylation > protein dual-specifity phosphatase families > MAP-kinase phosphatase (6):
- Atru.chr11.2165
- Atru.chr12.560
- Atru.chr6.3279
- Atru.chr6.1901
- Atru.chr1.1397
- Atru.chr4.2564
